CMP-3-deoxy-D-manno-octulosonate biosynthesis in Algoriphagus locisalis

Class: Nucleotide-sugar biosynthesis. Proteins placed by automatic annotation (unreviewed entries).

Sub-pathway: CMP-3-deoxy-D-manno-octulosonate from 3-deoxy-D-manno-octulosonate and CTP
Step 1 of 1: 3-deoxy-manno-octulosonate cytidylyltransferase (EC 2.7.7.38). Genes: kdsB (SAMN04489724_0706, A0A1I6XX68)
  3-deoxy-alpha-D-manno-oct-2-ulosonate + CTP = CMP-3-deoxy-beta-D-manno-octulosonate + diphosphate [RHEA:23448]
